S-adenosyl-L-methionine biosynthesis in Novosphingobium subterraneum

Class: Amino-acid biosynthesis. Proteins placed by automatic annotation (unreviewed entries).

Other members. Genes: NJ75_01807 (A0A0B9A8L7)
